RNA processing > RNA splicing > spliceosome-associated non-snRNP MOS4-associated complex (MAC) > associated components > Bud31 component
Arabidopsis thaliana, MapMan bin assignment (Mercator4 X4, Ensembl Plants 39)

Identifier: 16.4.5.2.9
Parent bin: RNA processing > RNA splicing > spliceosome-associated non-snRNP MOS4-associated complex (MAC) > associated components

Genes assigned to this bin (1):
- AT4G21110 (G10 family protein)
